Organism: Aegilops tauschii

Inferred computationally, by protein orthology, from the curated rice pathway; names of forms and residue numbers follow that pathway's proteins.

Steps in order:

Step 1. L-Glu converts to NAcGlu
Equation: L-Glu + Ac-CoA → NAcGlu + CoA-SH
Location: plastid stroma
Catalysed by: LOC109761920, L-glutamate N-acetyltransferase activity, acting on acetyl-CoA as donor (EC 2.3.1.1)
Where:
  L-Glu = L-glutamate(1-)
  Ac-CoA = acetyl-CoA(4-)
  NAcGlu = N-acetyl-L-glutamic acid
  CoA-SH = coenzyme A(4-)
Next: step 2

Step 2. Conversion of NAcGlu to N-acetylglutamyl phosphate
Equation: NAcGlu + ATP → N-acetylglutamyl-phosphate + ADP
Location: plastid stroma
Catalysed by: Acetylglutamate kinase, acetylglutamate kinase activity (EC 2.7.2.8)
Where:
  N-acetylglutamyl-phosphate = N-acetyl-L-gamma-glutamyl phosphate
  Acetylglutamate kinase = any of LOC109762529, LOC109750037
Next: step 3

Step 3. Conversion of N-acetylglutamyl phosphate to N-acetyl-L-glutamate-5-semialdehyde
Equation: N-acetylglutamyl-phosphate + NADPH → N-acetyl-L-glutamate 5-semialdehyde + NADP+ + Pi
Location: plastid stroma
Catalysed by: AET4Gv20167600, N-acetyl-gamma-glutamyl-phosphate reductase (NADP+) activity (EC 1.2.1.38)
Where:
  N-acetyl-L-glutamate 5-semialdehyde = 2-acetamido-5-oxopentanoic acid
Next: step 4

Step 4. Conversion of L-Glu to N-acetyl-L-ornithine
Equation: L-Glu + N-acetyl-L-glutamate 5-semialdehyde → N-acetyl-L-ornithine + 2OG
Location: plastid stroma
Catalysed by: LOC109780064, aspartate-semialdehyde dehydrogenase (NADP+) activity (EC 1.2.1.11)
Where:
  N-acetyl-L-ornithine = N(2)-acetyl-L-ornithine
  2OG = 2-oxoglutarate(2-)
Next: step 5
Leads on, in another pathway, to: Synthesis of L-Ornithine catalyzed by acetyltransferase

Step 5. Synthesis of L-Ornithine catalyzed by deacetylase
Equation: N-acetyl-L-ornithine + H2O → L-Orn + CH3COO-
Location: plastid stroma
Catalysed by: LOC109737524, acetylornithine deacetylase activity (EC 3.5.1.16)
Where:
  L-Orn = L-ornithinium(1+)
  CH3COO- = acetic acid
Leads on, in another pathway, to: ornithine carbamoyltransferase; Conversion of L-Ornithine to L-citrulline; ornithine carbamoyltransferase (L-ornithine to L-citrulline)

Genes (6): AET4Gv20167600, LOC109737524, LOC109750037, LOC109761920, LOC109762529, LOC109780064

Pathway: Ornithine biosynthesis
Plant Reactome R-ATA-1119539; GO: L-ornithine biosynthetic process (GO:0006592)

Parent pathway: Amino acid biosynthesis